MapMan bin: Chromatin organisation > post-translational histone modification > histone deacetylation
Species: Erigeron canadensis
Database: MapMan bin assignment (PLAZA 5.0)
Identifier: 12.3.2
Parent bin: Chromatin organisation > post-translational histone modification
Child terms with annotated genes: Chromatin organisation > post-translational histone modification > histone deacetylation > HD1 histone deacetylase family (25); Chromatin organisation > post-translational histone modification > histone deacetylation > HD2 histone deacetylase (2); Chromatin organisation > post-translational histone modification > histone deacetylation > SIRTUIN histone deacetylase (4)

Chromatin organisation > post-translational histone modification > histone deacetylation > HD1 histone deacetylase family (25):
ECA232G2627, ECA232G3750, ECA246G2530, ECA232G3103, ECA232G2758, ECA247G2795, ECA247G0276, ECA246G0126, ECA240G4797, ECA238G2405, ECA238G0789, ECA232G4339, ECA248G2431, ECA232G0502, ECA236G3516, ECA238G1737, ECA248G3665, ECA240G2159, ECA246G0546, ECA232G0389, ECA232G4674, ECA234G2364, ECA246G4457, ECA246G4296, ECA246G0192

Chromatin organisation > post-translational histone modification > histone deacetylation > HD2 histone deacetylase (2):
- ECA233G1515
- ECA248G1510

Chromatin organisation > post-translational histone modification > histone deacetylation > SIRTUIN histone deacetylase (4):
ECA240G0272, ECA246G0435, ECA248G1240, ECA248G3451
